MapMan bin: Protein translocation > nucleus > nucleocytoplasmic transport > nuclear pore complex (NPC) > transmembrane ring
Species: Digitaria exilis
Database: MapMan bin assignment (PLAZA 5.0)
Identifier: 23.5.1.1.4
Parent bin: Protein translocation > nucleus > nucleocytoplasmic transport > nuclear pore complex (NPC)
Child terms with annotated genes: Protein translocation > nucleus > nucleocytoplasmic transport > nuclear pore complex (NPC) > transmembrane ring > nucleoporin (GP210) (2); Protein translocation > nucleus > nucleocytoplasmic transport > nuclear pore complex (NPC) > transmembrane ring > nucleoporin (NDC1) (2)

Protein translocation > nucleus > nucleocytoplasmic transport > nuclear pore complex (NPC) > transmembrane ring > nucleoporin (GP210) (2):
- Dexi2A01G0012040
- Dexi2B01G0011330

Protein translocation > nucleus > nucleocytoplasmic transport > nuclear pore complex (NPC) > transmembrane ring > nucleoporin (NDC1) (2):
- Dexi1B01G0022450
- Dexi1A01G0023430
